One subsystem of Paraburkholderia_fungorum_MAG_04_testmultiplegenomes (TheMEMOLab/SalmonMicrobialGenomeAtlas_SMGA), a genome-scale metabolic model of Paraburkholderia fungorum: 20 reactions and 24 genes.
The model file names no subsystems; reactions are grouped by the subsystem or pathway that their identifiers have in BiGG, VMH, KEGG or MetaCyc, so a group may be only a fragment of its pathway.

- H+ + L-Arogenate → H2O + CO2 + L-Phenylalanine in the cytosol. L arogenate hydro lyase decarboxylating L phenylalanine forming (EC 4.2.1.51, 4.2.1.91), encoded by Paraburkholderia_fungorum_MAG_04__testmultiplegenomes.RAST.CDS.3779.
- NAD+ + L-Arogenate → CO2 + NADH + L-Tyrosine in the cytosol. L arogenate NAD plus oxidoreductase (EC 1.3.1.43, 1.3.1.79), encoded by Paraburkholderia_fungorum_MAG_04__testmultiplegenomes.RAST.CDS.4911.
- H2O + Phosphoenolpyruvate + D-Erythrose 4-phosphate → Phosphate + 2-Dehydro-3-deoxy-D-arabino-heptonate 7-phosphate in the cytosol. Phosphoenolpyruvate D erythrose 4 phosphate C 1 carboxyvinyltransferase phosphate hydrolysing 2 carboxy 2 oxoethyl forming (EC 2.5.1.54, 4.1.2.15), encoded by Paraburkholderia_fungorum_MAG_04__testmultiplegenomes.RAST.CDS.1068 or Paraburkholderia_fungorum_MAG_04__testmultiplegenomes.RAST.CDS.6850.
- 2-Dehydro-3-deoxy-D-arabino-heptonate 7-phosphate → Phosphate + 3-Dehydroquinate in the cytosol. 2 Dehydro 3 deoxy D arabino heptonate 7 phosphate phosphate lyase cyclyzing (EC 4.2.3.4), encoded by Paraburkholderia_fungorum_MAG_04__testmultiplegenomes.RAST.CDS.4254.
- 3-Dehydroquinate → H2O + 3-Dehydroshikimate in the cytosol. 3 Dehydroquinate hydro lyase (EC 4.2.1.10), encoded by Paraburkholderia_fungorum_MAG_04__testmultiplegenomes.RAST.CDS.6168 or Paraburkholderia_fungorum_MAG_04__testmultiplegenomes.RAST.CDS.608 or Paraburkholderia_fungorum_MAG_04__testmultiplegenomes.RAST.CDS.3587.
- NADP+ + Shikimate ⇌ H+ + NADPH + 3-Dehydroshikimate in the cytosol. Shikimate NADP plus 3 oxidoreductase (EC 1.1.1.25, 1.1.1.282), encoded by (Paraburkholderia_fungorum_MAG_04__testmultiplegenomes.RAST.CDS.3370 or Paraburkholderia_fungorum_MAG_04__testmultiplegenomes.RAST.CDS.1738 or Paraburkholderia_fungorum_MAG_04__testmultiplegenomes.RAST.CDS.615) or Paraburkholderia_fungorum_MAG_04__testmultiplegenomes.RAST.CDS.6169.
- ATP + Shikimate → H+ + ADP + Shikimate 5-phosphate in the cytosol. ATP shikimate 3 phosphotransferase (EC 2.7.1.71), encoded by Paraburkholderia_fungorum_MAG_04__testmultiplegenomes.RAST.CDS.4253.
- Phosphoenolpyruvate + Shikimate 5-phosphate ⇌ Phosphate + 5-O-(1-Carboxyvinyl)-3-phosphoshikimate in the cytosol. Phosphoenolpyruvate 3 phosphoshikimate 5 O 1 carboxyvinyl transferase (EC 2.5.1.19), encoded by Paraburkholderia_fungorum_MAG_04__testmultiplegenomes.RAST.CDS.4911 or Paraburkholderia_fungorum_MAG_04__testmultiplegenomes.RAST.CDS.4912.
- 5-O-(1-Carboxyvinyl)-3-phosphoshikimate → Phosphate + Chorismate in the cytosol. 5 O 1 Carboxyvinyl 3 phosphoshikimate phosphate lyase chorismate forming (EC 4.2.3.5), encoded by Paraburkholderia_fungorum_MAG_04__testmultiplegenomes.RAST.CDS.1616.
- Ammonium + Chorismate → H2O + H+ + Pyruvate + Anthranilate in the cytosol. chorismate pyruvate lyase amino accepting anthranilate forming (EC 4.1.3.27), encoded by Paraburkholderia_fungorum_MAG_04__testmultiplegenomes.RAST.CDS.4356 and Paraburkholderia_fungorum_MAG_04__testmultiplegenomes.RAST.CDS.4357.
- 5-Phospho-alpha-D-ribose 1-diphosphate + Anthranilate → H+ + Diphosphate + N-(5-Phospho-D-ribosyl)anthranilate in the cytosol. N 5 Phospho D ribosylanthranilate pyrophosphate phosphoribosyl transferase (EC 2.4.2.18), encoded by Paraburkholderia_fungorum_MAG_04__testmultiplegenomes.RAST.CDS.4355.
- N-(5-Phospho-D-ribosyl)anthranilate ⇌ 1-(2-Carboxyphenylamino)-1-deoxy-D-ribulose 5-phosphate in the cytosol. N 5 Phospho beta D ribosylanthranilate ketol isomerase (EC 5.3.1.24), encoded by Paraburkholderia_fungorum_MAG_04__testmultiplegenomes.RAST.CDS.9086.
- H+ + 1-(2-Carboxyphenylamino)-1-deoxy-D-ribulose 5-phosphate → H2O + CO2 + C'-(3-Indolyl)-glycerol 3-phosphate in the cytosol. 1 2 Carboxyphenylamino 1 deoxy D ribulose 5 phosphate carboxy lyasecyclizing (EC 4.1.1.48), encoded by Paraburkholderia_fungorum_MAG_04__testmultiplegenomes.RAST.CDS.4354.
- C'-(3-Indolyl)-glycerol 3-phosphate ⇌ Indole + Glyceraldehyde 3-phosphate in the cytosol. 1S 2R 1 C indol 3 ylglycerol 3 phosphate D glyceraldehyde 3 phosphate lyase (EC 4.1.2.8, 4.2.1.20), encoded by Paraburkholderia_fungorum_MAG_04__testmultiplegenomes.RAST.CDS.9089 and Paraburkholderia_fungorum_MAG_04__testmultiplegenomes.RAST.CDS.9087.
- L-Serine + Indole → H2O + L-Tryptophan in the cytosol. L serine hydro lyase adding indole L tryptophan forming (EC 4.2.1.122, 4.2.1.20), encoded by Paraburkholderia_fungorum_MAG_04__testmultiplegenomes.RAST.CDS.9089 and Paraburkholderia_fungorum_MAG_04__testmultiplegenomes.RAST.CDS.9087.
- L-Glutamine + Chorismate → H+ + Pyruvate + L-Glutamate + Anthranilate in the cytosol. Chorismate pyruvate lyase amino accepting (EC 4.1.3.27), encoded by Paraburkholderia_fungorum_MAG_04__testmultiplegenomes.RAST.CDS.4356 and Paraburkholderia_fungorum_MAG_04__testmultiplegenomes.RAST.CDS.4357.
- Chorismate → Prephenate in the cytosol. Chorismate pyruvatemutase (EC 5.4.99.5), encoded by Paraburkholderia_fungorum_MAG_04__testmultiplegenomes.RAST.CDS.4909 or (Paraburkholderia_fungorum_MAG_04__testmultiplegenomes.RAST.CDS.3779 or Paraburkholderia_fungorum_MAG_04__testmultiplegenomes.RAST.CDS.4909) or Paraburkholderia_fungorum_MAG_04__testmultiplegenomes.RAST.CDS.4841.
- H+ + Prephenate → H2O + CO2 + Phenylpyruvate in the cytosol. prephenate hydro lyase decarboxylating phenylpyruvate forming (EC 4.2.1.51, 4.2.1.91), encoded by Paraburkholderia_fungorum_MAG_04__testmultiplegenomes.RAST.CDS.4909 or (Paraburkholderia_fungorum_MAG_04__testmultiplegenomes.RAST.CDS.4909 or Paraburkholderia_fungorum_MAG_04__testmultiplegenomes.RAST.CDS.3779).
- NAD+ + Prephenate → CO2 + NADH + 3-(4-Hydroxyphenyl)pyruvate in the cytosol. Prephenate NAD plus oxidoreductasedecarboxylating (EC 1.3.1.12), encoded by Paraburkholderia_fungorum_MAG_04__testmultiplegenomes.RAST.CDS.4911 or Paraburkholderia_fungorum_MAG_04__testmultiplegenomes.RAST.CDS.4912.
- NADP+ + Prephenate → CO2 + NADPH + 3-(4-Hydroxyphenyl)pyruvate in the cytosol. Prephenate NADP plus oxidoreductasedecarboxylating (EC 1.3.1.13), encoded by Paraburkholderia_fungorum_MAG_04__testmultiplegenomes.RAST.CDS.4911.

Genes: Paraburkholderia_fungorum_MAG_04__testmultiplegenomes.RAST.CDS.9089, Paraburkholderia_fungorum_MAG_04__testmultiplegenomes.RAST.CDS.9087, Paraburkholderia_fungorum_MAG_04__testmultiplegenomes.RAST.CDS.3779, Paraburkholderia_fungorum_MAG_04__testmultiplegenomes.RAST.CDS.4911, Paraburkholderia_fungorum_MAG_04__testmultiplegenomes.RAST.CDS.4356, Paraburkholderia_fungorum_MAG_04__testmultiplegenomes.RAST.CDS.4357, Paraburkholderia_fungorum_MAG_04__testmultiplegenomes.RAST.CDS.4355, Paraburkholderia_fungorum_MAG_04__testmultiplegenomes.RAST.CDS.4909, Paraburkholderia_fungorum_MAG_04__testmultiplegenomes.RAST.CDS.1616, Paraburkholderia_fungorum_MAG_04__testmultiplegenomes.RAST.CDS.4841, Paraburkholderia_fungorum_MAG_04__testmultiplegenomes.RAST.CDS.4912, Paraburkholderia_fungorum_MAG_04__testmultiplegenomes.RAST.CDS.1068, Paraburkholderia_fungorum_MAG_04__testmultiplegenomes.RAST.CDS.6850, Paraburkholderia_fungorum_MAG_04__testmultiplegenomes.RAST.CDS.4253, Paraburkholderia_fungorum_MAG_04__testmultiplegenomes.RAST.CDS.3370, Paraburkholderia_fungorum_MAG_04__testmultiplegenomes.RAST.CDS.1738, Paraburkholderia_fungorum_MAG_04__testmultiplegenomes.RAST.CDS.615, Paraburkholderia_fungorum_MAG_04__testmultiplegenomes.RAST.CDS.6169, Paraburkholderia_fungorum_MAG_04__testmultiplegenomes.RAST.CDS.4254, Paraburkholderia_fungorum_MAG_04__testmultiplegenomes.RAST.CDS.6168, Paraburkholderia_fungorum_MAG_04__testmultiplegenomes.RAST.CDS.608, Paraburkholderia_fungorum_MAG_04__testmultiplegenomes.RAST.CDS.3587, Paraburkholderia_fungorum_MAG_04__testmultiplegenomes.RAST.CDS.4354, Paraburkholderia_fungorum_MAG_04__testmultiplegenomes.RAST.CDS.9086

Subsystem: Phenylalanine, tyrosine and tryptophan biosynthesis